Pathway: Sulfur relay system - Streptomyces tirandamycinicus
KEGG pathway stir04122
Organism: Streptomyces tirandamycinicus (Prokaryotes > Bacteria > Actinomycetota > Streptomyces)
Derived from the reference map by orthology, which does not show that the pathway is active here.
Class: Genetic Information Processing > Folding, sorting and degradation

## Interactions and regulation (reference wiring, genes placed by orthology)
* DDW44_04085 [iscS]/DDW44_21525 [iscS] activates DDW44_06520 [TST]/DDW44_23555 [TST].
* DDW44_06540 [moaD]/DDW44_09565 [moaD]/DDW44_13775 [moaD] binds DDW44_20165 [moeZR].
* DDW44_06540 [moaD]/DDW44_09565 [moaD]/DDW44_13775 [moaD] activates DDW44_20290 [MOCS2B].
* DDW44_04085 [iscS]/DDW44_21525 [iscS] activates DDW44_20165 [moeZR].

## Genes
* DDW44_04085: cysteine desulfurase [K04487; EC 2.8.1.7]
* DDW44_21525: cysteine desulfurase [K04487; EC 2.8.1.7]
* DDW44_06520: sulfurtransferase [K01011; EC 2.8.1.1, 2.8.1.2]
* DDW44_23555: sulfurtransferase [K01011; EC 2.8.1.1, 2.8.1.2]
* DDW44_21535: tRNA 2-thiouridine(34) synthase MnmA [K00566; EC 2.8.1.13]
* DDW44_20290: molybdenum cofactor biosynthesis protein MoaE [K03635; EC 2.8.1.12]
* DDW44_07560: GTP 3',8-cyclase MoaA [K03639; EC 4.1.99.22]
* DDW44_06540: molybdopterin synthase sulfur carrier subunit [K03636]
* DDW44_09565: MoaD/ThiS family protein [K03636]
* DDW44_13775: MoaD/ThiS family protein [K03636]
* DDW44_20165: adenylyltransferase/sulfurtransferase MoeZ [K21147; EC 2.7.7.80, 2.7.7.-, 2.8.1.11, 2.8.1.-]
* moaC (DDW44_12415): cyclic pyranopterin monophosphate synthase MoaC [K03637; EC 4.6.1.17]
* thiS (DDW44_03860): thiamine biosynthesis protein ThiS [K03154]
* cysM (DDW44_09560): cysteine synthase B [K21148; EC 2.5.1.113]
* DDW44_09575: peptidase [K21140; EC 3.13.1.6]
